# Vesicle trafficking > ER export trafficking > protein cargo receptor activities > P24 GPI-anchor protein cargo receptor complex > component p24-beta

Organism: Helianthus annuus
Source: MapMan bin assignment (PLAZA 5.0)

Genes assigned to this bin (4):
- HanXRQChr03g0075011
- HanXRQChr08g0233351
- HanXRQChr09g0247511
- HanXRQChr11g0329401

Identifier: 22.1.2.1.1
Parent bin: Vesicle trafficking > ER export trafficking > protein cargo receptor activities > P24 GPI-anchor protein cargo receptor complex
